One subsystem of EMBL GEMs Luminiphilus syltensis NOR5 1B, a genome-scale metabolic model of Luminiphilus syltensis NOR5 1B: 100 reactions and 24 genes.
The model file names no subsystems; reactions are grouped by the subsystem or pathway that their identifiers have in BiGG, VMH, KEGG or MetaCyc, so a group may be only a fragment of its pathway.

1. 1,2 diacylglycerol transport via flipping (periplasm to cytoplasm, n-C12:0)
   1,2-Diacyl-sn-glycerol (didodecanoyl, n-C12:0) [periplasm] => 1,2-Diacyl-sn-glycerol (didodecanoyl, n-C12:0) [cytosol]

2. 1,2 diacylglycerol transport via flipping (periplasm to cytoplasm, n-C14:0)
   1,2-Diacyl-sn-glycerol (ditetradecanoyl, n-C14:0) [periplasm] => 1,2-Diacyl-sn-glycerol (ditetradecanoyl, n-C14:0) [cytosol]

3. 1,2 diacylglycerol transport via flipping (periplasm to cytoplasm, n-C14:1)
   1,2-Diacyl-sn-glycerol (ditetradec-7-enoyl, n-C14:1) [periplasm] => 1,2-Diacyl-sn-glycerol (ditetradec-7-enoyl, n-C14:1) [cytosol]

4. 1,2 diacylglycerol transport via flipping (periplasm to cytoplasm, n-C16:1)
   1,2-Diacyl-sn-glycerol (dihexadec-9-enoyl, n-C16:1) [periplasm] => 1,2-Diacyl-sn-glycerol (dihexadec-9-enoyl, n-C16:1) [cytosol]

5. 1,2 diacylglycerol transport via flipping (periplasm to cytoplasm, n-C18:1)
   1,2-Diacyl-sn-glycerol (dioctadec-11-enoyl, n-C18:1) [periplasm] => 1,2-Diacyl-sn-glycerol (dioctadec-11-enoyl, n-C18:1) [cytosol]

6. 2-Acyl-sn-glycero-3-phosphoethanolamine (n-C16:0) transporter via facilitated diffusion (periplasm)
   2-Acyl-sn-glycero-3-phosphoethanolamine (n-C16:0) [periplasm] => 2-Acyl-sn-glycero-3-phosphoethanolamine (n-C16:0) [cytosol]

7. 2-Acyl-sn-glycero-3-phosphoethanolamine (n-C18:0) transporter via facilitated diffusion (periplasm)
   2-Acyl-sn-glycero-3-phosphoethanolamine (n-C18:0) [periplasm] => 2-Acyl-sn-glycero-3-phosphoethanolamine (n-C18:0) [cytosol]

8. 2DHGLCNkt tpp
   H+ [periplasm] + 2-Dehydro-D-gluconate [periplasm] => H+ [cytosol] + 2-Dehydro-D-gluconate [cytosol]

9. H+/Isovalerate symport (periplasm)
   H+ [periplasm] + 3-Methylbutanoic acid [periplasm] => H+ [cytosol] + 3-Methylbutanoic acid [cytosol]
   Genes: WP_009021164.1

10. Na+/Isovalerate symport (periplasm)
   Sodium [periplasm] + 3-Methylbutanoic acid [periplasm] => Sodium [cytosol] + 3-Methylbutanoic acid [cytosol]
   Genes: WP_009021164.1

11. 4 hydroxyphenylacetate transport in via proton symport periplasm
   H+ [periplasm] + 4-Hydroxyphenylacetate [periplasm] => H+ [cytosol] + 4-Hydroxyphenylacetate [cytosol]
   Genes: WP_040482174.1

12. Acetoacetate transport via proton symport  (periplasm)
   Acetoacetate [periplasm] + H+ [periplasm] <=> Acetoacetate [cytosol] + H+ [cytosol]
   Genes: WP_009021483.1

13. Acetate reversible transport via proton symport (periplasm)
   Acetate [periplasm] + H+ [periplasm] <=> Acetate [cytosol] + H+ [cytosol]
   Genes: WP_009021164.1

14. Na+/Acetate symport (periplasm)
   Acetate [periplasm] + Sodium [periplasm] <=> Acetate [cytosol] + Sodium [cytosol]
   Genes: WP_009019113.1 or WP_009021164.1

15. Arsenite transporter via sodium antiport (periplasm)
   Arsenite [cytosol] + Sodium [periplasm] => Sodium [cytosol] + Arsenite [periplasm]
   Genes: WP_009020077.1

16. L-aspartate transport in via proton symport (periplasm)
   L-Aspartate [periplasm] + H+ [periplasm] => L-Aspartate [cytosol] + H+ [cytosol]
   Genes: WP_009020707.1

17. Butanol transport via proton symport (periplasm)
   H+ [periplasm] + Butanol [periplasm] <=> H+ [cytosol] + Butanol [cytosol]

18. Butyrate transport via proton symport, reversible (periplasm)
   Butyrate (n-C4:0) [periplasm] + H+ [periplasm] <=> Butyrate (n-C4:0) [cytosol] + H+ [cytosol]
   Genes: WP_009021164.1 or WP_009021483.1

19. Butyrate transport via sodium symport (periplasm)
   Butyrate (n-C4:0) [periplasm] + Sodium [periplasm] => Butyrate (n-C4:0) [cytosol] + Sodium [cytosol]
   Genes: WP_009021164.1

20. Benzyl alcohol transport in via proton symport (periplasm)
   H+ [periplasm] + Benzyl alcohol [periplasm] => H+ [cytosol] + Benzyl alcohol [cytosol]

21. L-Cysteinylglycine (Cys-Gly) transport via ABC system (periplasm)
   ATP [cytosol] + H2O [cytosol] + Cys-Gly [periplasm] => ADP [cytosol] + Cys-Gly [cytosol] + H+ [cytosol] + Phosphate [cytosol]

22. Choline transport via ABC system (periplasm)
   ATP [cytosol] + H2O [cytosol] + Choline [periplasm] => ADP [cytosol] + Choline [cytosol] + H+ [cytosol] + Phosphate [cytosol]

23. CO2 transporter via diffusion (periplasm)
   CO2 [periplasm] <=> CO2 [cytosol]
   Genes: none (spontaneous)

24. D-alanine transport in via proton symport (periplasm)
   D-Alanine [periplasm] + H+ [periplasm] => D-Alanine [cytosol] + H+ [cytosol]

25. Ethanol reversible transport via diffusion (periplasm)
   Ethanol [periplasm] <=> Ethanol [cytosol]
   Genes: none (spontaneous)

26. Enterochelin transport2 via ABC system periplasm
   ATP [cytosol] + Enterochelin [cytosol] + H2O [cytosol] => ADP [cytosol] + H+ [cytosol] + Phosphate [cytosol] + Enterochelin [periplasm]
   Genes: WP_009021685.1

27. Formamide transport
   Formamide [cytosol] <=> Formamide [periplasm]

28. Formate transport via diffusion (cytoplasm to periplasm)
   Formate [cytosol] => Formate [periplasm]

29. Oxalate:Formate antiporter (periplasm)
   Formate [cytosol] + Oxalate [periplasm] <=> Oxalate [cytosol] + Formate [periplasm]

30. Sn-glycerol-3-phosphocholine transport via ABC system (periplasm)
   ATP [cytosol] + H2O [cytosol] + Sn-Glycero-3-phosphocholine [periplasm] => ADP [cytosol] + Sn-Glycero-3-phosphocholine [cytosol] + H+ [cytosol] + Phosphate [cytosol]

31. Sn-glycerol-3-phosphoethanolamine transport via ABC system (periplasm)
   ATP [cytosol] + H2O [cytosol] + Sn-Glycero-3-phospho-1-inositol [periplasm] => ADP [cytosol] + Sn-Glycero-3-phospho-1-inositol [cytosol] + H+ [cytosol] + Phosphate [cytosol]

32. Sn-glycerol-3-phosphoserine transport via ABC system (periplasm)
   ATP [cytosol] + H2O [cytosol] + Glycerophosphoserine [periplasm] => ADP [cytosol] + Glycerophosphoserine [cytosol] + H+ [cytosol] + Phosphate [cytosol]

33. D-galacturonate transport via proton symport, reversible (periplasm)
   D-Galacturonate [periplasm] + H+ [periplasm] <=> D-Galacturonate [cytosol] + H+ [cytosol]
   Genes: WP_009020959.1

34. D-glucose transport in via proton symport (periplasm)
   D-Glucose [periplasm] + H+ [periplasm] => D-Glucose [cytosol] + H+ [cytosol]
   Genes: WP_009019953.1

35. D-glucuronate transport via proton symport, reversible (periplasm)
   D-Glucuronate [periplasm] + H+ [periplasm] <=> D-Glucuronate [cytosol] + H+ [cytosol]
   Genes: WP_009020959.1

36. L-glutamate transport via proton symport, reversible (periplasm)
   L-Glutamate [periplasm] + H+ [periplasm] <=> L-Glutamate [cytosol] + H+ [cytosol]
   Genes: WP_009020707.1

37. Glycerol-3-phosphate : phosphate antiporter (periplasm)
   Phosphate [cytosol] + Glycerol 3-phosphate [periplasm] => Glycerol 3-phosphate [cytosol] + Phosphate [periplasm]

38. Glycolate transport via proton symport, reversible (periplasm)
   Glycolate [periplasm] + H+ [periplasm] <=> Glycolate [cytosol] + H+ [cytosol]

39. Glycolate transport via sodium symport (periplasm)
   Glycolate [periplasm] + Sodium [periplasm] => Glycolate [cytosol] + Sodium [cytosol]
   Genes: WP_009019113.1

40. Glycerol transport via channel (periplasm)
   Glycerol [cytosol] <=> Glycerol [periplasm]
   Genes: none (spontaneous)

41. Bicarbonate transport (Na/HCO3 cotransport periplasme)
   Sodium [periplasm] + Bicarbonate [periplasm] => Bicarbonate [cytosol] + Sodium [cytosol]
   Genes: WP_009018832.1

42. H2O transport via diffusion (periplasm)
   H2O [periplasm] <=> H2O [cytosol]
   Genes: none (spontaneous)

43. H2s transport (periplasm)
   Hydrogen sulfide [cytosol] => Hydrogen sulfide [periplasm]
   Genes: none (spontaneous)

44. Hexanoate transport via proton symport, reversible (periplasm)
   H+ [periplasm] + Hexanoate (n-C6:0) [periplasm] <=> H+ [cytosol] + Hexanoate (n-C6:0) [cytosol]
   Genes: WP_009021483.1

45. Hypoxanthine transport (periplasm)
   Hypoxanthine [periplasm] <=> Hypoxanthine [cytosol]

46. Na+/myo-inositol symporter (periplasm)
   Myo-Inositol [periplasm] + Sodium [periplasm] => Myo-Inositol [cytosol] + Sodium [cytosol]
   Genes: WP_009021423.1

47. KDO(2)-lipid IV A transport via ABC system (periplasm)
   ATP [cytosol] + H2O [cytosol] + KDO(2)-lipid IV(A) [cytosol] => ADP [cytosol] + H+ [cytosol] + Phosphate [cytosol] + KDO(2)-lipid IV(A) [periplasm]
   Genes: WP_009019304.1 or WP_009021019.1 or WP_009021685.1

48. L-lysine transport out via proton antiport (cytoplasm to periplasm)
   L-Lysine [cytosol] + H+ [periplasm] => H+ [cytosol] + L-Lysine [periplasm]
   Genes: WP_009019006.1

49. Methanol reversible transport via diffusion (periplasm)
   Methanol [periplasm] <=> Methanol [cytosol]
   Genes: none (spontaneous)

50. Nickel transport out via antiport (periplasm)
   Nickel [cytosol] + H+ [periplasm] + Potassium [periplasm] => H+ [cytosol] + Potassium [cytosol] + Nickel [periplasm]

51. Phosphatidate transport via ABC system (n-C12:0, periplasm)
   ATP [cytosol] + H2O [cytosol] + 1,2-didodecanoyl-sn-glycerol 3-phosphate [cytosol] => ADP [cytosol] + H+ [cytosol] + Phosphate [cytosol] + 1,2-didodecanoyl-sn-glycerol 3-phosphate [periplasm]
   Genes: WP_009019304.1 or WP_009021019.1 or WP_009021685.1

52. Phosphatidate transport via ABC system (n-C14:0, periplasm)
   ATP [cytosol] + H2O [cytosol] + 1,2-ditetradecanoyl-sn-glycerol 3-phosphate [cytosol] => ADP [cytosol] + H+ [cytosol] + Phosphate [cytosol] + 1,2-ditetradecanoyl-sn-glycerol 3-phosphate [periplasm]
   Genes: WP_009019304.1 or WP_009021019.1 or WP_009021685.1

53. Phosphatidate transport via ABC system (n-C14:1, periplasm)
   ATP [cytosol] + H2O [cytosol] + 1,2-ditetradec-7-enoyl-sn-glycerol 3-phosphate [cytosol] => ADP [cytosol] + H+ [cytosol] + Phosphate [cytosol] + 1,2-ditetradec-7-enoyl-sn-glycerol 3-phosphate [periplasm]
   Genes: WP_009019304.1 or WP_009021019.1 or WP_009021685.1

54. Phosphatidate transport via ABC system (n-C16:0, periplasm)
   ATP [cytosol] + H2O [cytosol] + 1,2-dihexadecanoyl-sn-glycerol 3-phosphate [cytosol] => ADP [cytosol] + H+ [cytosol] + Phosphate [cytosol] + 1,2-dihexadecanoyl-sn-glycerol 3-phosphate [periplasm]
   Genes: WP_009019304.1 or WP_009021019.1 or WP_009021685.1

55. Phosphatidate transport via ABC system (n-C16:1, periplasm)
   ATP [cytosol] + H2O [cytosol] + 1,2-dihexadec-9-enoyl-sn-glycerol 3-phosphate [cytosol] => ADP [cytosol] + H+ [cytosol] + Phosphate [cytosol] + 1,2-dihexadec-9-enoyl-sn-glycerol 3-phosphate [periplasm]
   Genes: WP_009019304.1 or WP_009021019.1 or WP_009021685.1

56. Phosphatidate transport via ABC system (n-C18:0, periplasm)
   ATP [cytosol] + H2O [cytosol] + 1,2-dioctadecanoyl-sn-glycerol 3-phosphate [cytosol] => ADP [cytosol] + H+ [cytosol] + Phosphate [cytosol] + 1,2-dioctadecanoyl-sn-glycerol 3-phosphate [periplasm]
   Genes: WP_009019304.1 or WP_009021019.1 or WP_009021685.1

57. Phosphatidate transport via ABC system (n-C18:1, periplasm)
   ATP [cytosol] + H2O [cytosol] + 1,2-dioctadec-11-enoyl-sn-glycerol 3-phosphate [cytosol] => ADP [cytosol] + H+ [cytosol] + Phosphate [cytosol] + 1,2-dioctadec-11-enoyl-sn-glycerol 3-phosphate [periplasm]
   Genes: WP_009019304.1 or WP_009021019.1 or WP_009021685.1

58. Phenylacetic acid transport via sodium symport MSF
   Sodium [periplasm] + Phenylacetic acid [periplasm] <=> Sodium [cytosol] + Phenylacetic acid [cytosol]
   Genes: WP_009019113.1

59. Phosphatidylethanolamine transport via ABC system (n-C12:0, periplasm)
   ATP [cytosol] + H2O [cytosol] + Phosphatidylethanolamine (didodecanoyl, n-C12:0) [cytosol] => ADP [cytosol] + H+ [cytosol] + Phosphate [cytosol] + Phosphatidylethanolamine (didodecanoyl, n-C12:0) [periplasm]
   Genes: WP_009019304.1 or WP_009019816.1 or WP_009021019.1 or WP_009021685.1

60. Phosphatidylethanolamine transport via ABC system (n-C14:0, periplasm)
   ATP [cytosol] + H2O [cytosol] + Phosphatidylethanolamine (ditetradecanoyl, n-C14:0) [cytosol] => ADP [cytosol] + H+ [cytosol] + Phosphate [cytosol] + Phosphatidylethanolamine (ditetradecanoyl, n-C14:0) [periplasm]
   Genes: WP_009019304.1 or WP_009021019.1 or WP_009021685.1

61. Phosphatidylethanolamine transport via ABC system (n-C14:1, periplasm)
   ATP [cytosol] + H2O [cytosol] + Phosphatidylethanolamine (ditetradec-7-enoyl, n-C14:1) [cytosol] => ADP [cytosol] + H+ [cytosol] + Phosphate [cytosol] + Phosphatidylethanolamine (ditetradec-7-enoyl, n-C14:1) [periplasm]
   Genes: WP_009019304.1 or WP_009021019.1 or WP_009021685.1

62. Phosphatidylethanolamine transport via ABC system (n-C16:0, periplasm)
   ATP [cytosol] + H2O [cytosol] + Phosphatidylethanolamine (dihexadecanoyl, n-C16:0) [cytosol] => ADP [cytosol] + H+ [cytosol] + Phosphate [cytosol] + Phosphatidylethanolamine (dihexadecanoyl, n-C16:0) [periplasm]
   Genes: WP_009019304.1 or WP_009019816.1 or WP_009021019.1 or WP_009021685.1

63. Phosphatidylethanolamine transport via ABC system (n-C16:1, periplasm)
   ATP [cytosol] + H2O [cytosol] + Phosphatidylethanolamine (dihexadec-9enoyl, n-C16:1) [cytosol] => ADP [cytosol] + H+ [cytosol] + Phosphate [cytosol] + Phosphatidylethanolamine (dihexadec-9enoyl, n-C16:1) [periplasm]
   Genes: WP_009019304.1 or WP_009019816.1 or WP_009021019.1 or WP_009021685.1

64. Phosphatidylethanolamine transport via ABC system (n-C18:0, periplasm)
   ATP [cytosol] + H2O [cytosol] + Phosphatidylethanolamine (dioctadecanoyl, n-C18:0) [cytosol] => ADP [cytosol] + H+ [cytosol] + Phosphate [cytosol] + Phosphatidylethanolamine (dioctadecanoyl, n-C18:0) [periplasm]
   Genes: WP_009019304.1 or WP_009019816.1 or WP_009021019.1 or WP_009021685.1

65. Phosphatidylethanolamine transport via ABC system (n-C18:1, periplasm)
   ATP [cytosol] + H2O [cytosol] + Phosphatidylethanolamine (dioctadec-11-enoyl, n-C18:1) [cytosol] => ADP [cytosol] + H+ [cytosol] + Phosphate [cytosol] + Phosphatidylethanolamine (dioctadec-11-enoyl, n-C18:1) [periplasm]
   Genes: WP_009019304.1 or WP_009019816.1 or WP_009021019.1 or WP_009021685.1

66. Phosphatidylglycerol transport via ABC system (n-C12:0, periplasm)
   ATP [cytosol] + H2O [cytosol] + Phosphatidylglycerol (didodecanoyl, n-C12:0) [cytosol] => ADP [cytosol] + H+ [cytosol] + Phosphate [cytosol] + Phosphatidylglycerol (didodecanoyl, n-C12:0) [periplasm]
   Genes: WP_009019304.1 or WP_009021019.1 or WP_009021685.1

67. Phosphatidylglycerol transport via ABC system (n-C14:0, periplasm)
   ATP [cytosol] + H2O [cytosol] + Phosphatidylglycerol (ditetradecanoyl, n-C14:0) [cytosol] => ADP [cytosol] + H+ [cytosol] + Phosphate [cytosol] + Phosphatidylglycerol (ditetradecanoyl, n-C14:0) [periplasm]
   Genes: WP_009019304.1 or WP_009021019.1 or WP_009021685.1

68. Phosphatidylglycerol transport via ABC system (n-C14:1, periplasm)
   ATP [cytosol] + H2O [cytosol] + Phosphatidylglycerol (ditetradec-7-enoyl, n-C14:1) [cytosol] => ADP [cytosol] + H+ [cytosol] + Phosphate [cytosol] + Phosphatidylglycerol (ditetradec-7-enoyl, n-C14:1) [periplasm]
   Genes: WP_009019304.1 or WP_009021019.1 or WP_009021685.1

69. Phosphatidylglycerol transport via ABC system (n-C16:0, periplasm)
   ATP [cytosol] + H2O [cytosol] + Phosphatidylglycerol (dihexadecanoyl, n-C16:0) [cytosol] => ADP [cytosol] + H+ [cytosol] + Phosphate [cytosol] + Phosphatidylglycerol (dihexadecanoyl, n-C16:0) [periplasm]
   Genes: WP_009019304.1 or WP_009021019.1 or WP_009021685.1

70. Phosphatidylglycerol transport via ABC system (n-C16:1, periplasm)
   ATP [cytosol] + H2O [cytosol] + Phosphatidylglycerol (dihexadec-9-enoyl, n-C16:1) [cytosol] => ADP [cytosol] + H+ [cytosol] + Phosphate [cytosol] + Phosphatidylglycerol (dihexadec-9-enoyl, n-C16:1) [periplasm]
   Genes: WP_009019304.1 or WP_009021019.1 or WP_009021685.1

71. Phosphatidylglycerol transport via ABC system (n-C18:0, periplasm)
   ATP [cytosol] + H2O [cytosol] + Phosphatidylglycerol (dioctadecanoyl, n-C18:0) [cytosol] => ADP [cytosol] + H+ [cytosol] + Phosphate [cytosol] + Phosphatidylglycerol (dioctadecanoyl, n-C18:0) [periplasm]
   Genes: WP_009019304.1 or WP_009021019.1 or WP_009021685.1

72. Phosphatidylglycerol transport via ABC system (n-C18:1, periplasm)
   ATP [cytosol] + H2O [cytosol] + Phosphatidylglycerol (dioctadec-11-enoyl, n-C18:1) [cytosol] => ADP [cytosol] + H+ [cytosol] + Phosphate [cytosol] + Phosphatidylglycerol (dioctadec-11-enoyl, n-C18:1) [periplasm]
   Genes: WP_009019304.1 or WP_009021019.1 or WP_009021685.1

73. Phosphatidylglycerophosphate transport via ABC system (n-C12:0, periplasm)
   ATP [cytosol] + H2O [cytosol] + Phosphatidylglycerophosphate (didodecanoyl, n-C12:0) [cytosol] => ADP [cytosol] + H+ [cytosol] + Phosphate [cytosol] + Phosphatidylglycerophosphate (didodecanoyl, n-C12:0) [periplasm]
   Genes: WP_009019304.1 or WP_009019816.1 or WP_009021019.1 or WP_009021685.1

74. Phosphatidylglycerophosphate transport via ABC system (n-C14:0, periplasm)
   ATP [cytosol] + H2O [cytosol] + Phosphatidylglycerophosphate (ditetradecanoyl, n-C14:0) [cytosol] => ADP [cytosol] + H+ [cytosol] + Phosphate [cytosol] + Phosphatidylglycerophosphate (ditetradecanoyl, n-C14:0) [periplasm]
   Genes: WP_009019304.1 or WP_009021019.1 or WP_009021685.1

75. Phosphatidylglycerophosphate transport via ABC system (n-C14:1, periplasm)
   ATP [cytosol] + H2O [cytosol] + Phosphatidylglycerophosphate (ditetradec-7-enoyl, n-C14:1) [cytosol] => ADP [cytosol] + H+ [cytosol] + Phosphate [cytosol] + Phosphatidylglycerophosphate (ditetradec-7-enoyl, n-C14:1) [periplasm]
   Genes: WP_009019304.1 or WP_009021019.1 or WP_009021685.1

76. Phosphatidylglycerophosphate transport via ABC system (n-C16:0, periplasm)
   ATP [cytosol] + H2O [cytosol] + Phosphatidylglycerophosphate (dihexadecanoyl, n-C16:0) [cytosol] => ADP [cytosol] + H+ [cytosol] + Phosphate [cytosol] + Phosphatidylglycerophosphate (dihexadecanoyl, n-C16:0) [periplasm]
   Genes: WP_009019304.1 or WP_009019816.1 or WP_009021019.1 or WP_009021685.1

77. Phosphatidylglycerophosphate transport via ABC system (n-C16:1, periplasm)
   ATP [cytosol] + H2O [cytosol] + Phosphatidylglycerophosphate (dihexadec-9-enoyl, n-C16:1) [cytosol] => ADP [cytosol] + H+ [cytosol] + Phosphate [cytosol] + Phosphatidylglycerophosphate (dihexadec-9-enoyl, n-C16:1) [periplasm]
   Genes: WP_009019304.1 or WP_009019816.1 or WP_009021019.1 or WP_009021685.1

78. Phosphatidylglycerophosphate transport via ABC system (n-C18:0, periplasm)
   ATP [cytosol] + H2O [cytosol] + Phosphatidylglycerophosphate (dioctadecanoyl, n-C18:0) [cytosol] => ADP [cytosol] + H+ [cytosol] + Phosphate [cytosol] + Phosphatidylglycerophosphate (dioctadecanoyl, n-C18:0) [periplasm]
   Genes: WP_009019304.1 or WP_009019816.1 or WP_009021019.1 or WP_009021685.1

79. Phosphatidylglycerophosphate transport via ABC system (n-C18:1, periplasm)
   ATP [cytosol] + H2O [cytosol] + Phosphatidylglycerophosphate (dioctadec-11-enoyl, n-C18:1) [cytosol] => ADP [cytosol] + H+ [cytosol] + Phosphate [cytosol] + Phosphatidylglycerophosphate (dioctadec-11-enoyl, n-C18:1) [periplasm]
   Genes: WP_009019304.1 or WP_009019816.1 or WP_009021019.1 or WP_009021685.1

80. H+/Propionate symporter (periplasm)
   H+ [periplasm] + Propionate (n-C3:0) [periplasm] => H+ [cytosol] + Propionate (n-C3:0) [cytosol]
   Genes: WP_009021164.1

81. Na+/Propionate symporter (periplasm)
   Sodium [periplasm] + Propionate (n-C3:0) [periplasm] => Sodium [cytosol] + Propionate (n-C3:0) [cytosol]
   Genes: WP_009020399.1 or WP_009021164.1

82. L-Prolinylglycine (Pro-Gly) transport via ABC system (periplasm)
   ATP [cytosol] + H2O [cytosol] + L-Prolinylglycine [periplasm] => ADP [cytosol] + H+ [cytosol] + Phosphate [cytosol] + L-Prolinylglycine [cytosol]

83. L-proline reversible transport via proton symport (periplasm)
   H+ [periplasm] + L-Proline [periplasm] <=> H+ [cytosol] + L-Proline [cytosol]

84. Na+/Proline-L symporter (periplasm)
   Sodium [periplasm] + L-Proline [periplasm] => Sodium [cytosol] + L-Proline [cytosol]
   Genes: WP_009020399.1

85. Pyruvate reversible transport via proton symport (periplasm)
   H+ [periplasm] + Pyruvate [periplasm] <=> H+ [cytosol] + Pyruvate [cytosol]
   Genes: WP_009021164.1

86. Pyruvate transport via sodium symport
   Sodium [periplasm] + Pyruvate [periplasm] => Sodium [cytosol] + Pyruvate [cytosol]
   Genes: WP_009021164.1

87. Salmochelin S4 transport via ABC system periplasm
   ATP [cytosol] + H2O [cytosol] + Salmochelin-S4 [cytosol] => ADP [cytosol] + H+ [cytosol] + Phosphate [cytosol] + Salmochelin-S4 [periplasm]
   Genes: WP_009021685.1

88. L-serine reversible transport via proton symport (periplasm)
   H+ [periplasm] + L-Serine [periplasm] <=> H+ [cytosol] + L-Serine [cytosol]

89. D Tartrate facilitated transport periplasm
   D-tartrate [periplasm] <=> D-tartrate [cytosol]

90. L-tryptophan reversible transport via proton symport (periplasm)
   H+ [periplasm] + L-Tryptophan [periplasm] <=> H+ [cytosol] + L-Tryptophan [cytosol]
   Genes: WP_040481854.1

91. UHBZ1t LPAREN pp RPAREN
   H+ [periplasm] + 4-Hydroxybenzoate [periplasm] <=> 4-Hydroxybenzoate [cytosol] + H+ [cytosol]

92. L-valine reversible transport via proton symport (periplasm)
   H+ [periplasm] + L-Valine [periplasm] <=> H+ [cytosol] + L-Valine [cytosol]

93. Arsenate reversible transport via symport (periplasm)
   H+ [periplasm] + Arsenate [periplasm] <=> Arsenate [cytosol] + H+ [cytosol]

94. Arsenate transporter via sodium antiport (periplasm)
   Arsenate [cytosol] + Sodium [periplasm] => Sodium [cytosol] + Arsenate [periplasm]
   Genes: WP_009020077.1

95. L-cysteine uptake via ABC system (periplasm), EC 3.6.3.21
   ATP [cytosol] + H2O [cytosol] + L-Cysteine [periplasm] => ADP [cytosol] + L-Cysteine [cytosol] + H+ [cytosol] + Phosphate [cytosol]

96. L-cysteine export via facilitated transport
   L-Cysteine [cytosol] => L-Cysteine [periplasm]
   Genes: WP_050759420.1 or WP_050759433.1

97. D-arabinose transport via proton symport (periplasm)
   H+ [periplasm] + D Arabinose [periplasm] => H+ [cytosol] + D Arabinose [cytosol]
   Genes: WP_040482081.1

98. D-arabinose transport via proton antiport (periplasm)
   H+ [periplasm] + D Arabinose [cytosol] => H+ [cytosol] + D Arabinose [periplasm]

99. Indole transport via proton symport, irreversible (periplasm)
   H+ [cytosol] + Indole [cytosol] => H+ [periplasm] + Indole [periplasm]
   Genes: WP_040481924.1 or (WP_009019164.1 and WP_009021137.1) or (WP_009019164.1 and WP_009019975.1 and WP_009021137.1)

100. Indole transport via proton symport, reversible (periplasm)
   H+ [periplasm] + Indole [periplasm] <=> H+ [cytosol] + Indole [cytosol]
   Genes: WP_040481854.1

Genes: WP_009021164.1, WP_040482174.1, WP_009021483.1, WP_009019113.1, WP_009020077.1, WP_009020707.1, WP_050759420.1, WP_050759433.1, WP_040482081.1, WP_009021685.1, WP_009020959.1, WP_009019953.1, WP_009018832.1, WP_040481924.1, WP_009019164.1, WP_009021137.1, WP_009019975.1, WP_040481854.1, WP_009021423.1, WP_009019304.1, WP_009021019.1, WP_009019006.1, WP_009019816.1, WP_009020399.1

Subsystem: Transport, Inner Membrane